XMP biosynthesis via de novo pathway in Pelomicrobium methylotrophicum

Class: Purine metabolism. Proteins placed by automatic annotation (unreviewed entries).

Sub-pathway: XMP from IMP
Step 1 of 1: IMP dehydrogenase (EC 1.1.1.205). Genes: guaB (FR698_11525, A0A5C7EGN7)
  IMP + NAD(+) + H2O = XMP + NADH + H(+) [RHEA:11708]
